Organism: Knoellia subterranea KCTC 19937. Proteins placed by automatic annotation (unreviewed entries).

Other members. Genes: lspA (N803_05295, A0A0A0JJP4), lspA (N803_06650, A0A0A0JQU6)

Pathway: lipoprotein biosynthesis (signal peptide cleavage) (protein modification) in Knoellia subterranea KCTC 19937.
